Tetrahydrofolate interconversion in Centropus unirufus

Class: One-carbon metabolism. Proteins placed by automatic annotation (unreviewed entries).

Member: glycine hydroxymethyltransferase (EC 2.1.2.1). Genes: Shmt1 (CENUNI_R06549, A0A7K4ZWH5)
  (6R)-5,10-methylene-5,6,7,8-tetrahydrofolate + glycine + H2O = (6S)-5,6,7,8-tetrahydrofolate + L-serine [RHEA:15481]
Member: methylenetetrahydrofolate reductase (NADPH) (EC 1.5.1.53); methylenetetrahydrofolate reductase [NAD(P)H] (EC 1.5.1.20). Genes: Mthfr (CENUNI_R00272, A0A7K4ZPH3)
  (6S)-5-methyl-5,6,7,8-tetrahydrofolate + NADP(+) = (6R)-5,10-methylene-5,6,7,8-tetrahydrofolate + NADPH + H(+) [RHEA:19817]
Member: methenyltetrahydrofolate cyclohydrolase (EC 3.5.4.9); formate--tetrahydrofolate ligase (EC 6.3.4.3). Genes: Mthfd1 (CENUNI_R04024, A0A7K4ZTZ0)
  (6R)-5,10-methenyltetrahydrofolate + H2O = (6R)-10-formyltetrahydrofolate + H(+) [RHEA:23700]
  (6S)-5,6,7,8-tetrahydrofolate + formate + ATP = (6R)-10-formyltetrahydrofolate + ADP + phosphate [RHEA:20221]
Other members. Genes: Mthfd1l (CENUNI_R03363, A0A7K4ZGV1), Shmt2 (CENUNI_R05811, A0A7K5ABI9)
